Organism: Vaccinium macrocarpon
Source: MapMan bin assignment (PLAZA 5.0)

Component MPC1 (2):
vmacro16665, vmacro19221

Component MPC2 (1):
vmacro15776

MapMan bin: Solute transport > carrier-mediated transport > MPC pyruvate carrier complex
Identifier: 24.2.22
Parent bin: Solute transport > carrier-mediated transport
Child terms with annotated genes: Solute transport > carrier-mediated transport > MPC pyruvate carrier complex > component MPC1 (2); Solute transport > carrier-mediated transport > MPC pyruvate carrier complex > component MPC2 (1)
